Organism: Ulvibacter antarcticus. Proteins placed by automatic annotation (unreviewed entries).

Sub-pathway: (R)-pantoate from 3-methyl-2-oxobutanoate
Step 1 of 2: 3-methyl-2-oxobutanoate hydroxymethyltransferase (EC 2.1.2.11). Genes: panB (BXY75_2262, A0A3L9YE00)
  (6R)-5,10-methylene-5,6,7,8-tetrahydrofolate + 3-methyl-2-oxobutanoate + H2O = 2-dehydropantoate + (6S)-5,6,7,8-tetrahydrofolate [RHEA:11824]

Sub-pathway: beta-alanine from L-aspartate
Step 1 of 1: aspartate 1-decarboxylase (EC 4.1.1.11). Genes: panD (BXY75_0195, A0A3L9ZGC1)
  L-aspartate + H(+) = beta-alanine + CO2 [RHEA:19497]

Sub-pathway: (R)-pantothenate from (R)-pantoate and beta-alanine
Step 1 of 1: pantoate--beta-alanine ligase (AMP-forming) (EC 6.3.2.1). Genes: panC (BXY75_0194, A0A3L9YYH5)
  (R)-pantoate + beta-alanine + ATP = (R)-pantothenate + AMP + diphosphate + H(+) [RHEA:10912]

Pathway: (R)-pantothenate biosynthesis (cofactor biosynthesis) in Ulvibacter antarcticus.
